Pathway: Thyroid hormone synthesis - Neomonachus schauinslandi (Hawaiian monk seal)
KEGG pathway nsu04918
Organism: Neomonachus schauinslandi (Hawaiian monk seal) (Eukaryotes > Animals > Mammals > Carnivora)
Projected from a reference pathway through KEGG orthologs, so not all of it need apply to this organism.
Class: Organismal Systems > Endocrine system

Thyroid hormones triiodothyronine (T3) and thyroxine (T4) are essential for normal development, growth and metabolic homeostasis in all vertebrates, and synthesized in the thyroid gland. The functional unit of the thyroid gland is the follicle, delimited by a monolayer of thyrocytes. Polarized thyrocytes surround the follicular lumen; with their basal and apical surfaces facing the bloodstream and the lumen, respectively. To synthesize thyroid hormones, thyrocytes take up iodide at their basal side and concentrate it into the lumen. They also secrete in this lumen the specialized protein thyroglobulin (TG) which serves as a store for the hormones. In the follicular lumen oxidation of iodine, iodination of tyrosines (MIT, 3-monoiodotyrosine; DIT, 3,5-diiodotyrosine) and coupling of iodotyrosines takes place on tyrosine residues in TG, resulting in T3 and T4 synthesis. Iodinated TG is resorbed through the apical membrane and degraded to form T3/T4 in lysosomes; the T3/T4 is then secreted through the basal membrane.

## Interactions and regulation (reference wiring, genes placed by orthology)
Key: -> activation, -| inhibition, => induced expression, =| repressed expression, --- binding, -+- dissociation, ..> indirect effect, -/- lost interaction, ... state change.
TSHB/CGA -> TSHR
TSHR -> 110569839 [GNAS]/110569914 [GNAS]; 110579709 [GNAQ]
110579709 [GNAQ] -> PLCB3 group (PLCB3, PLCB1, PLCB4, PLCB2)
PLCB3 group -> Diacylglycerol; D-myo-Inositol 1,4,5-trisphosphate
D-myo-Inositol 1,4,5-trisphosphate -> ITPR1/ITPR2/ITPR3
Diacylglycerol -> PRKCA/PRKCB/PRKCG
PRKCA/PRKCB/PRKCG -> PAX8; CREB1 group (CREB1, ATF2, ATF4, CREB3L4, CREB3L1, CREB3, CREB3L2, CREB3L3, CREB5, ATF6B)
CREB1 group => TG
PAX8 => TG
110569839 [GNAS]/110569914 [GNAS] -> ADCY1 group (ADCY1, ADCY2, ADCY3, ADCY4, ADCY5, ADCY6, ADCY7, ADCY8, ADCY9)
ADCY1 group -> 3',5'-Cyclic AMP
3',5'-Cyclic AMP -> PRKACB/PRKACA
PRKACB/PRKACA -> PAX8; CREB1 group
ASGR2/110584553 [ASGR1] --- TG
DUOXA2 -> DUOX1/DUOX2
3-Iodo-L-tyrosine --- TG
3,5-Diiodo-L-tyrosine --- TG
Triiodothyronine --- TG
Thyroxine --- TG
LRP2 --- TG

## Genes
GSR (110584057): glutathione reductase, mitochondrial isoform X1 [K00383; EC 1.8.1.7]
TPO (110587338): LOW QUALITY PROTEIN: thyroid peroxidase [K00431; EC 1.11.1.8]
GPX7 (110575294): glutathione peroxidase 7 [K00432; EC 1.11.1.9]
GPX1 (110577556): glutathione peroxidase 1 isoform X1 [K00432; EC 1.11.1.9]
GPX5 (110586805): epididymal secretory glutathione peroxidase [K00432; EC 1.11.1.9]
GPX6 (110586806): glutathione peroxidase 6 [K00432; EC 1.11.1.9]
GPX3 (110590239): glutathione peroxidase 3 isoform X3 [K00432; EC 1.11.1.9]
GPX2 (110590550): glutathione peroxidase 2 [K00432; EC 1.11.1.9]
GPX8 (110591021): probable glutathione peroxidase 8 isoform X1 [K00432; EC 1.11.1.9]
FXYD2 (110586251): sodium\/potassium-transporting ATPase subunit gamma [K01538]
ATP1A2 (110573336): sodium\/potassium-transporting ATPase subunit alpha-2 [K01539; EC 7.2.2.13]
110573415: sodium\/potassium-transporting ATPase subunit alpha-4 isoform X1 [K01539; EC 7.2.2.13]
ATP1A1 (110580523): sodium\/potassium-transporting ATPase subunit alpha-1 isoform X1 [K01539; EC 7.2.2.13]
ATP1A3 (110582287): sodium\/potassium-transporting ATPase subunit alpha-3 [K01539; EC 7.2.2.13]
ATP1B3 (110570633): sodium/potassium-transporting ATPase subunit beta-3 [K01540]
ATP1B1 (110574151): sodium/potassium-transporting ATPase subunit beta-1 [K01540]
ATP1B4 (110576864): protein ATP1B4 isoform X1 [K01540]
ATP1B2 (110584657): sodium/potassium-transporting ATPase subunit beta-2 [K01540]
110585337: sodium/potassium-transporting ATPase subunit beta-3-like [K01540]
PRKCA (110570410): protein kinase C alpha type [K02677; EC 2.7.11.13]
TSHR (110571489): thyrotropin receptor [K04249]
PRKACB (110580659): cAMP-dependent protein kinase catalytic subunit beta [K04345; EC 2.7.11.11]
PRKACA (110594123): cAMP-dependent protein kinase catalytic subunit alpha isoform X1 [K04345; EC 2.7.11.11]
ATF4 (110578169): cyclic AMP-dependent transcription factor ATF-4 [K04374]
ATF2 (110592390): cyclic AMP-dependent transcription factor ATF-2 isoform X1 [K04450]
110569839: neuroendocrine secretory protein 55 [K04632]
110569914: guanine nucleotide-binding protein G(s) subunit alpha isoforms XLas isoform X1 [K04632]
110579709: guanine nucleotide-binding protein G(q) subunit alpha [K04634]
ITPR1 (110584934): inositol 1,4,5-trisphosphate receptor type 1 isoform X1 [K04958]
ITPR2 (110580957): inositol 1,4,5-trisphosphate receptor type 2 [K04959]
ITPR3 (110575641): inositol 1,4,5-trisphosphate receptor type 3 isoform X1 [K04960]
TSHB (110580517): thyrotropin subunit beta [K05251]
PLCB3 (110575943): 1-phosphatidylinositol 4,5-bisphosphate phosphodiesterase beta-3 isoform X1 [K05858; EC 3.1.4.11]
PLCB1 (110579316): 1-phosphatidylinositol 4,5-bisphosphate phosphodiesterase beta-1 [K05858; EC 3.1.4.11]
PLCB4 (110579349): 1-phosphatidylinositol 4,5-bisphosphate phosphodiesterase beta-4 isoform X1 [K05858; EC 3.1.4.11]
PLCB2 (110585213): 1-phosphatidylinositol 4,5-bisphosphate phosphodiesterase beta-2 isoform X1 [K05858; EC 3.1.4.11]
CREB1 (110592296): cyclic AMP-responsive element-binding protein 1 isoform X2 [K05870]
LRP2 (110591862): low density lipoprotein-related protein 2 [K06233]
ADCY1 (110592662): adenylate cyclase type 1 [K08041; EC 4.6.1.1]
ADCY2 (110591563): adenylate cyclase type 2 [K08042; EC 4.6.1.1]
ADCY3 (110587205): adenylate cyclase type 3 isoform X1 [K08043; EC 4.6.1.1]
ADCY4 (110585498): adenylate cyclase type 4 [K08044; EC 4.6.1.1]
ADCY5 (110582647): adenylate cyclase type 5 [K08045; EC 4.6.1.1]
ADCY6 (110593651): adenylate cyclase type 6 [K08046; EC 4.6.1.1]
ADCY7 (110593510): adenylate cyclase type 7 [K08047; EC 4.6.1.1]
ADCY8 (110578940): adenylate cyclase type 8 [K08048; EC 4.6.1.1]
ADCY9 (110588085): adenylate cyclase type 9 [K08049; EC 4.6.1.1]
CANX (110580273): calnexin [K08054]
CGA (110583379): glycoprotein hormones alpha chain [K08522]
CREB5 (110580150): cyclic AMP-responsive element-binding protein 5 [K09047]
CREB3L4 (110573501): cyclic AMP-responsive element-binding protein 3-like protein 4 [K09048]
CREB3L1 (110575757): cyclic AMP-responsive element-binding protein 3-like protein 1 [K09048]
CREB3 (110581463): cyclic AMP-responsive element-binding protein 3 isoform X2 [K09048]
CREB3L2 (110582887): cyclic AMP-responsive element-binding protein 3-like protein 2 [K09048]
CREB3L3 (110593955): cyclic AMP-responsive element-binding protein 3-like protein 3 [K09048]
ATF6B (110586851): LOW QUALITY PROTEIN: cyclic AMP-dependent transcription factor ATF-6 beta [K09049]
PAX8 (110587502): paired box protein Pax-8 [K09293]
NKX2-1 (110590686): homeobox protein Nkx-2.1 [K09342]
FOXE1 (110581771): forkhead box protein E [K09398]
HSP90B1 (110577902): LOW QUALITY PROTEIN: endoplasmin [K09487]
HSPA5 (110581833): endoplasmic reticulum chaperone BiP isoform X1 [K09490; EC 5.6.1.10]
PDIA4 (110582748): protein disulfide-isomerase A4 [K09582; EC 5.3.4.1]
110584553: asialoglycoprotein receptor 1 [K10063]
ASGR2 (110584610): asialoglycoprotein receptor 2 [K10064]
TG (110578945): thyroglobulin [K10809]
DUOX1 (110585577): dual oxidase [K13411; EC 1.6.3.1, 1.11.1.-]
DUOX2 (110585599): dual oxidase [K13411; EC 1.6.3.1, 1.11.1.-]
SLC5A5 (110574429): solute carrier family 5 (sodium/iodide cotransporter), member 5 [K14385]
SLC26A4 (110574261): pendrin [K14702]
ALB (110591446): albumin [K16141]
IYD (110583371): iodotyrosine deiodinase [K17231; EC 1.21.1.1]
DUOXA2 (110585158): dual oxidase maturation factor 2 [K17232]
PRKCB (110577506): protein kinase C beta type [K19662; EC 2.7.11.13]
PRKCG (110573626): protein kinase C gamma type [K19663; EC 2.7.11.13]
TTR (110576859): transthyretin [K20731]
SERPINA7 (110570104): thyroxine-binding globulin [K20734]
